MapMan bin: Coenzyme metabolism > coenzyme A biosynthesis > pantothenate biosynthesis
Species: Oryza brachyantha
Database: MapMan bin assignment (PLAZA 5.0)
Identifier: 7.4.1
Parent bin: Coenzyme metabolism > coenzyme A biosynthesis
Child terms with annotated genes: Coenzyme metabolism > coenzyme A biosynthesis > pantothenate biosynthesis > ketopantoate hydroxymethyltransferase (2); Coenzyme metabolism > coenzyme A biosynthesis > pantothenate biosynthesis > pantoate:beta-alanine ligase (1)

Coenzyme metabolism > coenzyme A biosynthesis > pantothenate biosynthesis > ketopantoate hydroxymethyltransferase (2):
OB01G18110, OB01G18120

Coenzyme metabolism > coenzyme A biosynthesis > pantothenate biosynthesis > pantoate:beta-alanine ligase (1):
LOC102716668
